# Mycoplasmoides pneumoniae GA3

Carbohydrate-active enzymes of this genome, by CAZy family (locus or protein name [GenBank protein]).
Taxonomy ID: 2104
Lineage: cellular organisms; Bacteria; Bacillati; Mycoplasmatota; Mycoplasmoidales; Mycoplasmoidaceae; Mycoplasmoides
GlycosylTransferases (GT) in 3 proteins

GT2 (3): BIX55_00155 [ARQ39143.1]; BIX55_00415 [ARQ39191.1]; BIX55_02745 [ARQ39586.1]